Organism: Asparagus officinalis
Source: MapMan bin assignment (PLAZA 5.0)

Genes assigned to this bin (1):
- evm.TU.AsparagusV1_01.2370.V1.1

MapMan bin: Vesicle trafficking > post-Golgi trafficking > vesicle tethering > RAB-GTPase membrane association > RAB-GDI displacement factor (GDF) activities > B-G-class Rab-GDF protein
Identifier: 22.3.4.4.3.2
Parent bin: Vesicle trafficking > post-Golgi trafficking > vesicle tethering > RAB-GTPase membrane association > RAB-GDI displacement factor (GDF) activities
